EMBL GEMs Microbacterium aurum KACC 15219: Transport
Organism: Microbacterium aurum KACC 15219
63 reactions and 60 genes.
The model file names no subsystems; reactions are grouped by the subsystem or pathway that their identifiers have in BiGG, VMH, KEGG or MetaCyc, so a group may be only a fragment of its pathway.

- H+ [extracellular space] + 2-Phosphoglycolate [extracellular space] <=> 2-Phosphoglycolate [cytosol] + H+ [cytosol]. 2 Phosphoglycolate transport inout via proton symport, no gene assigned.
- 4-Aminobenzoate [extracellular space] <=> 4-Aminobenzoate [cytosol]. 4 aminobenzoate extracellular to cytosol, no gene assigned.
- L-Asparagine [extracellular space] + H+ [extracellular space] <=> L-Asparagine [cytosol] + H+ [cytosol]. L asparagine reversible transport via proton symport, no gene assigned.
- R R 2 3 Butanediol [cytosol] <=> R R 2 3 Butanediol [extracellular space]. R R  butanediol transport, no gene assigned.
- ATP [cytosol] + Calcium [cytosol] + H2O [cytosol] => ADP [cytosol] + H+ [cytosol] + Phosphate [cytosol] + Calcium [extracellular space]. Calcium efflux  via ABC system (EC 3.6.3, 3.6.3.8), encoded by BOH66_RS06830 [WP_076690321_1].
- Calcium [cytosol] + H+ [extracellular space] <=> H+ [cytosol] + Calcium [extracellular space]. Calcium transport inout via proton antiporter, no gene assigned.
- ATP [cytosol] + Cadmium [cytosol] + H2O [cytosol] => ADP [cytosol] + H+ [cytosol] + Phosphate [cytosol] + Cadmium [extracellular space]. Cadmium transport out via ABC system (EC 3.6.3.46), encoded by WP_045246022.1 or BOH66_RS15805 [WP_076691897_1] or WP_084201856.1.
- ATP [cytosol] + H2O [cytosol] + Cellulose (n=6 repeating units) [extracellular space] => ADP [cytosol] + H+ [cytosol] + Phosphate [cytosol] + Cellulose (n=6 repeating units) [cytosol]. Oligo-cellulose (6) transport via ABC system, no gene assigned.
- ATP [cytosol] + H2O [cytosol] + Choline [extracellular space] => ADP [cytosol] + Choline [cytosol] + H+ [cytosol] + Phosphate [cytosol]. Choline transport via ABC system, encoded by BOH66_RS04840 [WP_076689791_1] and BOH66_RS04845 [WP_076689793_1] and BOH66_RS04850 [WP_076689797_1] and BOH66_RS04855 [WP_076689800_1].
- H+ [cytosol] + 2 Chloride [extracellular space] <=> 2 Chloride [cytosol] + H+ [extracellular space]. Chloride transport via proton antiport (2:1) (periplasm), no gene assigned.
- Cytosine [extracellular space] + H+ [extracellular space] => Cytosine [cytosol] + H+ [cytosol]. Cytosine transport in via proton symport, no gene assigned.
- H+ [extracellular space] + Diacetyl [cytosol] => H+ [cytosol] + Diacetyl [extracellular space]. Diacetyl transport out via proton antiport, no gene assigned.
- H+ [extracellular space] + Dextrin [extracellular space] => H+ [cytosol] + Dextrin [cytosol]. Dextrin transport in via proton symport, no gene assigned.
- H+ [extracellular space] + D-Serine [extracellular space] <=> H+ [cytosol] + D-Serine [cytosol]. D-serine transport via proton symport, no gene assigned.
- ATP [cytosol] + H2O [cytosol] + Fe2+ [extracellular space] => ADP [cytosol] + Fe2+ [cytosol] + H+ [cytosol] + Phosphate [cytosol]. Iron (II) transport via ABC system, encoded by ychF [WP_076690376_1] or obgE [WP_076690726_1] or (BOH66_RS05195 [WP_076689956_1] and BOH66_RS10650 [WP_076690968_1]).
- ATP [cytosol] + H2O [cytosol] + Fe3+ [extracellular space] => ADP [cytosol] + Fe3+ [cytosol] + H+ [cytosol] + Phosphate [cytosol]. Iron (III) transport via ABC system (EC 3.6.3.30), encoded by BOH66_RS05195 [WP_076689956_1] and BOH66_RS10650 [WP_076690968_1].
- H+ [extracellular space] + Folate [extracellular space] <=> H+ [cytosol] + Folate [cytosol]. Folate transport via proton simport, no gene assigned.
- Formate [extracellular space] + H+ [extracellular space] => Formate [cytosol] + H+ [cytosol]. Formate transport in via proton symport, encoded by BOH66_RS05790 [WP_076690140_1].
- Phosphoenolpyruvate [cytosol] + D-Fructose [extracellular space] => D-Fructose 1-phosphate [cytosol] + Pyruvate [cytosol]. D-fructose transport via PEP:Pyr PTS, encoded by BOH66_RS08605 [WP_076690609_1].
- D-Galactose [extracellular space] + H+ [extracellular space] => D-Galactose [cytosol] + H+ [cytosol]. D galactose transport in via proton symport, encoded by WP_084202076.1.
- D-Galacturonate [extracellular space] + H+ [extracellular space] <=> D-Galacturonate [cytosol] + H+ [cytosol]. D-galacturonate transport via proton symport, reversible, encoded by WP_076690900.1.
- D-Glucuronate [extracellular space] + H+ [extracellular space] <=> D-Glucuronate [cytosol] + H+ [cytosol]. D-glucuronate transport via proton symport, reversible, encoded by WP_076690900.1.
- ATP [cytosol] + H2O [cytosol] + L-Glutamine [extracellular space] => ADP [cytosol] + L-Glutamine [cytosol] + H+ [cytosol] + Phosphate [cytosol]. L-glutamine transport via ABC system (EC 3.6.3.21), encoded by BOH66_RS11650 [WP_076691212_1] and BOH66_RS11655 [WP_076691213_1] and BOH66_RS11660 [WP_076691214_1].
- ATP [cytosol] + H2O [cytosol] + L-Glutamate [extracellular space] => ADP [cytosol] + L-Glutamate [cytosol] + H+ [cytosol] + Phosphate [cytosol]. L-glutamate transport via ABC system (EC 3.6.3.21), encoded by BOH66_RS11660 [WP_076691214_1] and BOH66_RS13360 [WP_076692250_1].
- L-Glutamate [extracellular space] + H+ [extracellular space] <=> L-Glutamate [cytosol] + H+ [cytosol]. L glutamate transport via proton symport  reversible, encoded by WP_084201929.1.
- ATP [cytosol] + H2O [cytosol] + Beta-1,3/1,4-glucan (Barley, n=6, Glc beta1->3,4 Glc) [extracellular space] => ADP [cytosol] + H+ [cytosol] + Phosphate [cytosol] + Beta-1,3/1,4-glucan (Barley, n=6, Glc beta1->3,4 Glc) [cytosol]. Glucan transport via ATP transporter, no gene assigned.
- ATP [cytosol] + H2O [cytosol] + Beta-1,3/1,4-glucan (Barley, n=4, Glc beta1->3,4 Glc) [extracellular space] => ADP [cytosol] + H+ [cytosol] + Phosphate [cytosol] + Beta-1,3/1,4-glucan (Barley, n=4, Glc beta1->3,4 Glc) [cytosol]. Glucan transport via ATP transporter, no gene assigned.
- L-Glutamate [extracellular space] + Sodium [extracellular space] => L-Glutamate [cytosol] + Sodium [cytosol]. Na+/glutamate symport, encoded by WP_084201929.1.
- ATP [cytosol] + H2O [cytosol] + Glycine betaine [extracellular space] => ADP [cytosol] + Glycine betaine [cytosol] + H+ [cytosol] + Phosphate [cytosol]. Glycine betaine transport via ABC system, encoded by (BOH66_RS15850 [WP_076691904_1] and BOH66_RS15855 [WP_076691905_1] and BOH66_RS15860 [WP_076691906_1]) or (BOH66_RS04840 [WP_076689791_1] and BOH66_RS04845 [WP_076689793_1] and BOH66_RS04850 [WP_076689797_1] and BOH66_RS04855 [WP_076689800_1]).
- Glycine betaine [extracellular space] + H+ [extracellular space] <=> Glycine betaine [cytosol] + H+ [cytosol]. Glycine betaine transport via proton symport, reversible, no gene assigned.
- Glycerol [extracellular space] => Glycerol [cytosol]. Glycerol transport via uniport (facilitated diffusion), encoded by BOH66_RS06535 [WP_076690268_1].
- H+ [periplasm] + Hexadecanoate (n-C16:0) [periplasm] => H+ [cytosol] + Hexadecanoate (n-C16:0) [cytosol]. Hexadecanoate transport via proton symport, encoded by BOH66_RS13885 [WP_076691593_1].
- ATP [cytosol] + H2O [cytosol] + Hexanesulfonate [extracellular space] => ADP [cytosol] + H+ [cytosol] + Phosphate [cytosol] + Hexanesulfonate [cytosol]. Hexanesulfonate transport via ABC system, no gene assigned.
- Hg2+ [extracellular space] <=> Hg2+ [cytosol]. Mercury transport, encoded by BOH66_RS15800 [WP_076691896_1].
- ATP [cytosol] + H2O [cytosol] + Potassium [extracellular space] => ADP [cytosol] + H+ [cytosol] + Potassium [cytosol] + Phosphate [cytosol]. Potassium ABC transporter (EC 3.6.3.12), encoded by kdpA [WP_076690479_1] and kdpB [WP_076690480_1] and kdpC [WP_076690481_1].
- ATP [cytosol] + H2O [cytosol] + Lactose [extracellular space] => ADP [cytosol] + H+ [cytosol] + Lactose [cytosol] + Phosphate [cytosol]. Lactose transport via ABC system (import), encoded by (BOH66_RS03080 [WP_076689181_1] and BOH66_RS03090 [WP_076689185_1] and BOH66_RS01885 [WP_084201880_1]) or (BOH66_RS03080 [WP_076689181_1] and BOH66_RS03130 [WP_076689200_1] and BOH66_RS01885 [WP_084201880_1]).
- ATP [cytosol] + H2O [cytosol] + Laminaribiose [extracellular space] => ADP [cytosol] + H+ [cytosol] + Phosphate [cytosol] + Laminaribiose [cytosol]. Laminoribiose transport via ABC-transporter, no gene assigned.
- ATP [cytosol] + H2O [cytosol] + Maltohexaose [extracellular space] => ADP [cytosol] + H+ [cytosol] + Maltohexaose [cytosol] + Phosphate [cytosol]. Maltohexaose transport via ABC system, no gene assigned.
- ATP [cytosol] + H2O [cytosol] + L-Methionine [extracellular space] => ADP [cytosol] + H+ [cytosol] + L-Methionine [cytosol] + Phosphate [cytosol]. L-methionine transport via ABC system, encoded by BOH66_RS05290 [WP_076689988_1] and BOH66_RS05295 [WP_076689990_1] and BOH66_RS05300 [WP_076689993_1].
- Magnesium [extracellular space] => Magnesium [cytosol]. Magnesium transport in/out via permease (no H+), encoded by BOH66_RS06870 [WP_076690326_1] or BOH66_RS07460 [WP_076690421_1].
- ATP [cytosol] + H2O [cytosol] + Mn2+ [extracellular space] => ADP [cytosol] + H+ [cytosol] + Mn2+ [cytosol] + Phosphate [cytosol]. Manganese transport via ABC system (EC 3.6.3.35), encoded by BOH66_RS00920 [WP_076692022_1].
- Phosphoenolpyruvate [cytosol] + D-Mannitol [extracellular space] => D-Mannitol 1-phosphate [cytosol] + Pyruvate [cytosol]. Mannitol transport via PEP:Pyr PTS, encoded by BOH66_RS13070 [WP_076691450_1] and BOH66_RS13075 [WP_076691451_1].
- H+ [extracellular space] + Mn2+ [extracellular space] => H+ [cytosol] + Mn2+ [cytosol]. Manganese transport in via proton symport, encoded by BOH66_RS01585 [WP_076688678_1].
- ATP [cytosol] + H2O [cytosol] + Molybdate [extracellular space] => ADP [cytosol] + H+ [cytosol] + Molybdate [cytosol] + Phosphate [cytosol]. Molybdate transport via ABC system (EC 3.6.3.29), no gene assigned.
- Sodium [cytosol] + 2 H+ [extracellular space] => 2 H+ [cytosol] + Sodium [extracellular space]. Sodium proton antiporter (H:NA is 2), encoded by BOH66_RS06920 [WP_076690334_1].
- H+ [extracellular space] + Nitrite [extracellular space] <=> H+ [cytosol] + Nitrite [cytosol]. Nitrite transport in via proton symport, reversible, encoded by BOH66_RS07750 [WP_076690467_1].
- H+ [periplasm] + Undecaprenyl diphosphate galactose-rhamnose-mannose-abequose-acetyl [cytosol] => H+ [cytosol] + Undecaprenyl diphosphate galactose-rhamnose-mannose-abequose-acetyl [periplasm]. O-antigen unit (O5) translocase, no gene assigned.
- Undecaprenyl diphosphate galactose-rhamnose-mannose-abequose-acetyl [periplasm] => Undecaprenyl diphosphate galactose-rhamnose-mannose-abequose-acetyl [extracellular space]. O-antigen unit (O5) translocase, no gene assigned.
- ATP [cytosol] + H2O [cytosol] + Phosphate [extracellular space] => ADP [cytosol] + H+ [cytosol] + 2 Phosphate [cytosol]. Phosphate transport via ABC system (EC 3.6.3.27), encoded by pstB [WP_076690064_1].
- ATP [cytosol] + H2O [cytosol] + L-Proline [extracellular space] => ADP [cytosol] + H+ [cytosol] + Phosphate [cytosol] + L-Proline [cytosol]. L-proline transport via ABC system, encoded by (BOH66_RS15850 [WP_076691904_1] and BOH66_RS15855 [WP_076691905_1] and BOH66_RS15860 [WP_076691906_1]) or (BOH66_RS04840 [WP_076689791_1] and BOH66_RS04845 [WP_076689793_1] and BOH66_RS04850 [WP_076689797_1] and BOH66_RS04855 [WP_076689800_1]).
- H+ [extracellular space] + Raffinose [extracellular space] => H+ [cytosol] + Raffinose [cytosol]. Raffinose transport in via proton symport, no gene assigned.
- ATP [cytosol] + H2O [cytosol] + L-Serine [periplasm] => ADP [cytosol] + H+ [cytosol] + Phosphate [cytosol] + L-Serine [cytosol]. L-serine transport via ABC system (periplasm), encoded by BOH66_RS13715 [WP_076691563_1] and BOH66_RS13720 [WP_076691564_1] and BOH66_RS13705 [WP_076692257_1] and WP_084202041.1 and BOH66_RS13710 [WP_084202042_1].
- H+ [extracellular space] + Shikimate [extracellular space] <=> H+ [cytosol] + Shikimate [cytosol]. SKMt2, encoded by BOH66_RS13240 [WP_076691482_1].
- H+ [extracellular space] + Sulfate [extracellular space] => H+ [cytosol] + Sulfate [cytosol]. Sulfate transport in via proton symport, encoded by WP_076692190.1.
- ATP [cytosol] + H2O [cytosol] + Taurine [extracellular space] => ADP [cytosol] + H+ [cytosol] + Phosphate [cytosol] + Taurine [cytosol]. Taurine transport via ABC system (EC 3.6.3.36), no gene assigned.
- H+ [extracellular space] + Thymine [extracellular space] <=> H+ [cytosol] + Thymine [cytosol]. Thymine transport inout via proton symport, no gene assigned.
- H+ [extracellular space] + Uracil [extracellular space] => H+ [cytosol] + Uracil [cytosol]. Uracil transport in via proton symport, encoded by BOH66_RS00770 [WP_076688401_1].
- ATP [cytosol] + H2O [cytosol] + Xylotriose [extracellular space] => ADP [cytosol] + H+ [cytosol] + Phosphate [cytosol] + Xylotriose [cytosol]. Xylotriose ABC transport, no gene assigned.
- ATP [cytosol] + H2O [cytosol] + Zinc [extracellular space] => ADP [cytosol] + H+ [cytosol] + Phosphate [cytosol] + Zinc [cytosol]. Zinc transport via ABC system (EC 3.6.3.5), encoded by BOH66_RS00920 [WP_076692022_1].
- ATP [cytosol] + H2O [cytosol] + Co2+ [extracellular space] => ADP [cytosol] + Co2+ [cytosol] + H+ [cytosol] + Phosphate [cytosol]. Cobalt transport via ABC system, encoded by BOH66_RS15655 [WP_076691873_1] and BOH66_RS15650 [WP_084202094_1].
- Co2+ [cytosol] <=> Co2+ [extracellular space]. Cobalt (Co+2) transport via diffusion (extracellular to cytoplasm), encoded by BOH66_RS06870 [WP_076690326_1].
- ATP [cytosol] + H2O [cytosol] + Cu2+ [extracellular space] => ADP [cytosol] + Cu2+ [cytosol] + H+ [cytosol] + Phosphate [cytosol]. Copper transport via ABC system (EC 3.6.3.4), encoded by BOH66_RS00220 [WP_060960785_1].
- ATP [cytosol] + Cu2+ [cytosol] + H2O [cytosol] => ADP [cytosol] + H+ [cytosol] + Phosphate [cytosol] + Cu2+ [extracellular space]. Copper export via ATPase (EC 3.6.3.4), encoded by BOH66_RS00220 [WP_060960785_1] or BOH66_RS00280 [WP_076688278_1] or WP_076691853.1 or WP_084202143.1.

Genes: BOH66_RS06830, WP_045246022.1, BOH66_RS15805, WP_084201856.1, BOH66_RS04840, BOH66_RS04845, BOH66_RS04850, BOH66_RS04855, BOH66_RS15655, BOH66_RS15650, BOH66_RS06870, BOH66_RS00220, BOH66_RS00280, WP_076691853.1, WP_084202143.1, ychF, obgE, BOH66_RS05195, BOH66_RS10650, BOH66_RS05790, BOH66_RS08605, WP_084202076.1, WP_076690900.1, BOH66_RS11650, BOH66_RS11655, BOH66_RS11660, BOH66_RS13360, WP_084201929.1, BOH66_RS15850, BOH66_RS15855, BOH66_RS15860, BOH66_RS06535, BOH66_RS13885, BOH66_RS15800, kdpA, kdpB, kdpC, BOH66_RS03080, BOH66_RS03090, BOH66_RS01885, BOH66_RS03130, BOH66_RS05290, BOH66_RS05295, BOH66_RS05300, BOH66_RS07460, BOH66_RS00920, BOH66_RS13070, BOH66_RS13075, BOH66_RS01585, BOH66_RS06920, BOH66_RS07750, pstB, BOH66_RS13715, BOH66_RS13720, BOH66_RS13705, WP_084202041.1, BOH66_RS13710, BOH66_RS13240, WP_076692190.1, BOH66_RS00770